AGORA2 Paenibacillus daejeonensis DSM 15491: Heme synthesis
Organism: Paenibacillus daejeonensis DSM 15491
10 reactions and 13 genes.
Reactions are grouped by the subsystem they have in other AGORA2 strains.

1. glutamate-1-semialdehyde aminotransferase, EC 5.4.3.8
   L-Glutamate 1-semialdehyde <=> 5-Amino-4-oxopentanoate  (cytoplasm)
   Genes: g.29647.CDS.1095 or g.29647.CDS.6048

2. Porphobilinogen Synthase, EC 4.2.1.24
   2 5-Amino-4-oxopentanoate => 2 H2O + H+ + Porphobilinogen  (cytoplasm)
   Genes: g.29647.CDS.4557 or g.29647.CDS.6259

3. Hydroxymethylbilane Synthase, EC 2.5.1.61, 4.3.1.8
   H2O + 4 Porphobilinogen => Hydroxymethylbilane + 4 Ammonium  (cytoplasm)
   Genes: g.29647.CDS.6055

4. Uroporphyrinogen-Iii Synthase, EC 4.2.1.75
   Hydroxymethylbilane => H2O + Uroporphyrinogen III  (cytoplasm)
   Genes: g.29647.CDS.1055 or g.29647.CDS.1152 or g.29647.CDS.6300

5. Uroporphyrinogen Decarboxylase (Uroporphyrinogen Iii), EC 4.1.1.37
   4 H+ + Uroporphyrinogen III => 4 CO2 + Coproporphyrinogen III  (cytoplasm)
   Genes: g.29647.CDS.4534

6. Coproporphyrinogen Oxidase (O2 Required), EC 1.3.3.3
   Coproporphyrinogen III + 2 H+ + O2 => 2 CO2 + 2 H2O + Protoporphyrinogen IX  (cytoplasm)
   Genes: g.29647.CDS.5569

7. protoporphyrin hydrolase, EC 1.3.3.4
   3 O2 + 2 Protoporphyrinogen IX => 6 H2O + 2 Protoporphyrin  (cytoplasm)
   Genes: g.29647.CDS.4388

8. Ferrochelatase, Cytosol
   Fe2+ + Protoporphyrin => 2 H+ + Protoheme  (cytoplasm)
   Genes: g.29647.CDS.4277

9. Heme O synthase, EC 2.5.1.-
   Farnesyl diphosphate + H2O + Protoheme => Heme O + Diphosphate  (cytoplasm)
   Genes: g.29647.CDS.4140

10. uroporphyrinogen decarboxylase (uroporphyrinogen I), EC 4.1.1.37
   UroporphyrinogenI + 4 H+ => 4 CO2 + Coproporphyrinogen I  (cytoplasm)
   Genes: g.29647.CDS.4534